Valine, leucine and isoleucine degradation - Campylobacter fetus subsp. venerealis 84-112
KEGG pathway cfz00280
Organism: Campylobacter fetus subsp. venerealis 84-112 (Prokaryotes > Bacteria > Campylobacterota > Campylobacter)
Projected from a reference pathway through KEGG orthologs, so not all of it need apply to this organism.
Class: Metabolism > Amino acid metabolism

Reactions:
* L-Leucine <=> 4-Methyl-2-oxopentanoate. L-Leucine + 2-Oxoglutarate <=> 4-Methyl-2-oxopentanoate + L-Glutamate (R01090, EC 2.6.1.42). Catalysed by branched-chain amino acid aminotransferase: CSG_3850.
* L-Valine <=> 3-Methyl-2-oxobutanoic acid. L-Valine + 2-Oxoglutarate <=> 3-Methyl-2-oxobutanoic acid + L-Glutamate (R01214, EC 2.6.1.42). Catalysed by branched-chain amino acid aminotransferase: CSG_3850.
* L-Isoleucine <=> (S)-3-Methyl-2-oxopentanoic acid. L-Isoleucine + 2-Oxoglutarate <=> (S)-3-Methyl-2-oxopentanoic acid + L-Glutamate (R02199, EC 2.6.1.42). Catalysed by branched-chain amino acid aminotransferase: CSG_3850.

Compounds on the reference map, across all species:
Acetyl-CoA; Thiamin diphosphate; Succinyl-CoA; Propanoyl-CoA; L-Leucine; 3-Methyl-2-oxobutanoic acid; Acetoacetate; L-Valine; 4-Methyl-2-oxopentanoate; Acetoacetyl-CoA; 2-Methyl-3-oxopropanoate; (S)-3-Hydroxy-3-methylglutaryl-CoA; L-Isoleucine; 2-Methylpropanoyl-CoA; (S)-3-Methyl-2-oxopentanoic acid; (S)-Methylmalonyl-CoA; (R)-3-Amino-2-methylpropanoate; (R)-Methylmalonyl-CoA; Methylmalonate; 3-Methylbutanoyl-CoA; 3-Methylcrotonyl-CoA; 3-Methylglutaconyl-CoA; L-3-Aminoisobutanoate; 2-Methylacetoacetyl-CoA; 2-Methylbut-2-enoyl-CoA; 2-Methylprop-2-enoyl-CoA; (2S,3S)-3-Hydroxy-2-methylbutanoyl-CoA; Branched chain fatty acid; 3-Hydroxyisovaleryl-CoA; (S)-3-Hydroxyisobutyryl-CoA; (S)-3-Hydroxyisobutyrate; (S)-Methylmalonate semialdehyde; Enzyme N6-(lipoyl)lysine; Enzyme N6-(dihydrolipoyl)lysine; 3-Methyl-1-hydroxybutyl-ThPP; [Dihydrolipoyllysine-residue (2-methylpropanoyl)transferase] S-(3-methylbutanoyl)dihydrolipoyllysine; 2-Methyl-1-hydroxypropyl-ThPP; [Dihydrolipoyllysine-residue (2-methylpropanoyl)transferase] S-(2-methylpropanoyl)dihydrolipoyllysine; 2-Methyl-1-hydroxybutyl-ThPP; [Dihydrolipoyllysine-residue (2-methylpropanoyl)transferase] S-(2-methylbutanoyl)dihydrolipoyllysine; (S)-2-Methylbutanoyl-CoA; 3-Hydroxyisovalerate

Related pathways:
* Citrate cycle (TCA cycle); Pyrimidine metabolism; Valine, leucine and isoleucine biosynthesis; Propanoate metabolism; Terpenoid backbone biosynthesis
